Gut microbiome atlas model msp_2006: Exchange and demand reactions
Organism: unclassified Ruminococcus (metagenomic species pangenome msp_2006)
126 reactions.

Boundary reactions, boundary, both ways: Cl-; Cu2+; Mg; Ca2+; H2O; H2; Fe2+; fe3; L-Alanine; L-Arginine; L-Asparagine; L-Aspartate; L-Cysteine; L-Glutamate; L-Glutamine; L-Histidine; L-Isoleucine; L-Leucine; L-Lysine; L-Methionine; L-Phenylalanine; L-Threonine; L-Tryptophan; L-Tyrosine; L-Valine; Glycine; L-Proline; Mn2+; Co2+; Folate; H+; Zn2+; L-Serine.

Boundary reactions, boundary, closed by default: Sulfate; O2; H2S; BIOT; Cytidine; Cytosine; D-Alanine; Deoxyguanosine; Deoxyuridine; Glycerol; GSH; Guanine; Homocysteine; L-Inositol; Ornithine; PPi; XAN; 5'-Deoxyadenosine; Calomide; Cbl; Citrate; Cys-Gly; Glycolaldehyde; Methanol; N-Acetyl-D-glucosamine; Putrescine; Salicin; Sorbitol; Spermidine; Thiamin; TRHL; Ursin; Oxidized glutathione; Adenine; Nicotinamide; D-Glutamate; Siroheme; Menaquinone 7; 2-Demethylmenaquinone 8; Menaquinone 8; Ubiquinone-8; Neu5Ac; Nicotinamide ribonucleotide; 1,2-Diacyl-sn-glycerol dioctadecanoyl; L-Fucose; Arabinan; Amylose; Melitose; H2O2; Sulfite.

Boundary reactions, boundary, leaves the system: NH3; Biomass; D-Lactate; Ethanol; Formate; L-Lactate; Propionate; CO2; Acetate; Succinate; (S,S)-2,3-Butanediol; BDOH; Acetaldehyde; Choline; Acetoacetate; Fumarate; indol; Isovaleric acid.

Boundary reactions, boundary, enters the system: Nitrite; Phosphate; D-Glucose; Adenosine; AMP; Deoxyadenosine; D-Ribose; Heme; HYXN; LACT; L-Arabinose; Maltose; Niacin; Pyridoxal; Riboflavin; Sucrose; Thyminose; Uracil; Uridine; PAN; D-Fructose; D-Mannose; beta D-Galactose; Starch; Melibiose.